Organism: Candidatus Pacearchaeota archaeon, genome GCA_026016245.1 (Other_Archaea); 3 of 7 orthologous groups of one pathway present.

- NrdD, Anaerobic ribonucleoside-triphosphate reductase (COG1328; EC 1.1.98.6): IB618_00950 (UZE94340.1, 686 aa)
- Dcd, dCTP deaminase (COG0717; EC 3.5.4.13): IB618_00510 (UZE94044.1, 601 aa)
- Tmk, Thymidylate kinase (COG0125; EC 2.7.4.9): IB618_00035 (UZE93955.1, 204 aa)
Not found in this genome: Dut (COG0756), Dut2 (COG4508), ThyA (COG0207), ThyX (COG1351)

Pathway or system: Thymidylate biosynthesis.
